EMBL GEMs Sphingomonas adhaesiva NBRC 15099: genome-scale metabolic model of Sphingomonas adhaesiva NBRC 15099
Built automatically with CarveMe from the RefSeq genome (Machado et al. 2018, PMID 30192979).

The model has 1545 reactions, 1141 metabolites and 712 genes. Metabolites by compartment: cytosol 841, periplasm 173, extracellular space 127.
The model file names no subsystems; reactions are grouped by the subsystem or pathway that their identifiers have in BiGG, VMH, KEGG or MetaCyc, so a group may be only a fragment of its pathway.

Subsystems (reactions, genes):
- Exchange and demand reactions: 127, 0
- Cofactor and Prosthetic Group Biosynthesis: 124, 94
- Cell Envelope Biosynthesis: 119, 47
- Transport, Inner Membrane: 104, 32
- Glycerophospholipid metabolism: 99, 13
- Alternate Carbon Metabolism: 96, 70
- Nucleotide Salvage Pathway: 75, 49
- Transport, Outer Membrane Porin: 65, 4
- Transport: 53, 24
- Membrane Lipid Metabolism: 51, 34
- Inorganic Ion Transport and Metabolism: 41, 28
- Arginine and proline metabolism: 32, 28
- Transport, extracellular: 27, 16
- Murein Recycling: 25, 17
- Purine and Pyrimidine Biosynthesis: 22, 21
- Oxidative Phosphorylation: 22, 29
- Glycolysis / Gluconeogenesis: 21, 24
- Valine, leucine, and isoleucine metabolism: 20, 17
- Reactions with no subsystem: 18, 12
- Tyrosine, Tryptophan, and Phenylalanine Metabolism: 18, 19
- Transport, Outer Membrane: 17, 5
- Lysine metabolism: 16, 7
- Methionine Metabolism: 14, 14
- PHAs Metabolism: 14, 2
- Cysteine Metabolism: 13, 22
- Threonine and Lysine Metabolism: 13, 18
- Folate Metabolism: 13, 9
- Pyruvate metabolism: 12, 15
- Citric Acid Cycle: 12, 11
- Pentose phosphate pathway: 12, 12
- Murein Biosynthesis: 12, 7
- Membrane Metabolism: 11, 1
- Histidine metabolism: 10, 11
- Amino acids and related molecules: 10, 7
- Aromatic Compounds Degradation, B Ketoadipate pathway: 9, 6
- Glycine and Serine Metabolism: 9, 8
- Carbohydrates and related molecules: 8, 4
- 4 hydroxyphenylacetate catabolism: 7, 2
- Alanine and Aspartate Metabolism: 7, 8
- Nitrogen metabolism: 7, 9
- Anaplerotic Reactions: 7, 8
- Aromatic Compound degradation: 6, 6
- Fatty acid activation: 6, 4
- Tyrosine metabolism: 5, 4
- Lipids: 5, 3
- Vitamins and Cofactor Biosynthesis: 5, 3
- Sulfur metabolism: 5, 3
- Nucleotide Metabolism: 4, 3
- Methylglyoxal Metabolism: 4, 8
- Valine, leucine and isoleucine degradation: 4, 3
- Central Metabolism: 4, 7
- Glutamate metabolism: 4, 5
- NAD Metabolism: 4, 2
- Lipopolysaccharide Biosynthesis / Recycling: 4, 0
- Fatty Acid Degradation: 3, 5
- Nucleotides and nucleic acids: 3, 5
- Lysine biosynthesis: 3, 2
- Butanoate metabolism: 3, 4
- Fatty Acid Metabolism: 3, 0
- Fructose and mannose metabolism: 3, 1
- Phosphate and sulfur: 3, 1
- Galactose metabolism: 3, 2
- Glycine, serine, alanine, and threonine metabolism: 3, 3
- Nucleotides: 2, 3
- TCA cycle: 2, 2
- Amino Acid Metabolism: 2, 3
- Glycerolipid metabolism: 2, 3
- Redox Metabolism: 2, 3
- Aromatic Compounds Degradation, Toluene Pathway: 2, 1
- Other Amino Acid Metabolism: 2, 4
- Folate biosynthesis: 2, 1
- Riboflavin metabolism: 2, 3
- Purine metabolism: 2, 1
- Glutathione metabolism: 2, 2
- Starch and sucrose metabolism: 2, 3
- Propanoate metabolism: 2, 1
- Sugar Metabolism: 2, 1
- Biomass and maintenance functions: 2, 2
- Respiration: 2, 2
- Benzoate degradation: 1, 2
- Urea cycle and metabolism of amino groups: 1, 1
- Coenzymes and prosthetic groups: 1, 1
- Purine metabolism (De novo): 1, 2
- IMP Biosynthesis: 1, 2
- Phenylalanine, tyrosine and tryptophan biosynthesis: 1, 0
- Glycine, serine and threonine metabolism: 1, 1
- Alternate Carbon and Nitrogen source, Amines and Polyamines Metabolism: 1, 1
- Pyrimidine metabolism: 1, 1
- UTP/CTP de novo Synthesis: 1, 1
- Tetrahydrobiopterin: 1, 0
- Energy Metabolism: 1, 0
- Membrane bioenergetics: 1, 0
- Glyoxylate and dicarboxylate metabolism: 1, 2
- Glyoxylate Metabolism: 1, 0
- Calvin cycle/Pentose phosphate pathway: 1, 1
- Channel-type facilitator: 1, 4
- Respiratory chain: 1, 1
- Laminarine Metabolism: 1, 1
- Polyprenyl Metabolism: 1, 1
- Inositol phosphate metabolism: 1, 2
- 1 2 Propanediol Catabolism: 1, 1
- Inositol Metabolism: 1, 1
- Other: 1, 0
- Nitrite metabolism: 1, 1
- Homogentisate Pathway: 1, 1
- Vitamin B6 metabolism: 1, 1
- Pyridoxine Metabolism: 1, 1
- Secondary transporters: 1, 1
- Glycogen and sucrose metabolism: 1, 1
- Oxidoreduction of electron transfer metabolites: 1, 1
- Cofactor and Prosthetic Group Metabolism: 1, 2
- Thiamine metabolism: 1, 0
- Tryptophan metabolism: 1, 1

Biomass reaction Biomass reaction: 0.000215957 10-Formyltetrahydrofolate + 0.497466 L-Alanine + 0.000215957 S-Adenosyl-L-methionine + 0.286451 L-Arginine + 0.233442 L-Asparagine + 0.233442 L-Aspartate + 52.4155 ATP + 0.00504062 Calcium + 0.00504062 Chloride + 0.000557809 Coenzyme A + 9.68419e-05 Co2+ + 0.129292 CTP + 0.000686609 Cu2+ + 0.0886878 L-Cysteine + 0.0253397 DATP + 0.0261638 DCTP + 0.0261638 DGTP + 0.0253397 DTTP + 0.000215957 Flavin adenine dinucleotide oxidized + 0.00650293 Fe2+ + 0.00756142 Fe3+ + 0.254849 L-Glutamine + 0.254849 L-Glutamate + 0.59329 Glycine + 0.208303 GTP + 47.0666 H2O + 0.0917461 L-Histidine + 0.281354 L-Isoleucine + 0.189029 Potassium + 0.436303 L-Leucine + 0.332324 L-Lysine + 0.148832 L-Methionine + 0.00840103 Magnesium + 0.000215957 5,10-Methylenetetrahydrofolate + 0.000669178 Mn2+ + 9.68419e-05 Menaquinol 8 + 0.00177318 Nicotinamide adenine dinucleotide + 0.000432883 Nicotinamide adenine dinucleotide phosphate + 0.179414 L-Phenylalanine + 0.214074 L-Proline + 0.000215957 Pyridoxal 5'-phosphate + 0.000215957 Riboflavin + 0.208977 L-Serine + 0.004201 Sulfate + 0.000215957 5,6,7,8-Tetrahydrofolate + 0.000215957 Thiamine diphosphate + 0.245675 L-Threonine + 0.0550478 L-Tryptophan + 0.133541 L-Tyrosine + 0.0968419 Undecaprenyl-diphospho-N-acetylmuramoyl-(N-acetylglucosamine)-L-ala-D-glu-meso-2,6-diaminopimeloyl-D-ala-D-ala + 0.139553 UTP + 0.409798 L-Valine + 0.000330231 Zinc => 52.2462 ADP + 52.2462 H+ + 52.242 Phosphate + 0.749462 Diphosphate